Organism: Azospirillum palustre. Proteins placed by automatic annotation (unreviewed entries).

Sub-pathway: L-tryptophan from chorismate
Step 1 of 5: anthranilate synthase (EC 4.1.3.27). Genes: trpE (CRT60_29755, A0A2B8B5L5), CRT60_27840 (A0A2B8B8J5)
  chorismate + L-glutamine = anthranilate + pyruvate + L-glutamate + H(+) [RHEA:21732]
Step 2 of 5: anthranilate phosphoribosyltransferase (EC 2.4.2.18). Genes: trpD (CRT60_29155, A0A2B8B9H8)
  N-(5-phospho-beta-D-ribosyl)anthranilate + diphosphate = 5-phospho-alpha-D-ribose 1-diphosphate + anthranilate [RHEA:11768]
Step 3 of 5: phosphoribosylanthranilate isomerase (EC 5.3.1.24). Genes: trpF (CRT60_23305, A0A2B8B4Y8)
  N-(5-phospho-beta-D-ribosyl)anthranilate = 1-(2-carboxyphenylamino)-1-deoxy-D-ribulose 5-phosphate [RHEA:21540]
Step 4 of 5: indole-3-glycerol-phosphate synthase (EC 4.1.1.48). Genes: trpC (CRT60_29160, A0A2B8B8M6)
  1-(2-carboxyphenylamino)-1-deoxy-D-ribulose 5-phosphate + H(+) = (1S,2R)-1-C-(indol-3-yl)glycerol 3-phosphate + CO2 + H2O [RHEA:23476]
Step 5 of 5: tryptophan synthase (EC 4.2.1.20). Genes: trpA (CRT60_34055, A0A2B8BA01), trpB (CRT60_34060, A0A2B8BBM4)
  (1S,2R)-1-C-(indol-3-yl)glycerol 3-phosphate + L-serine = D-glyceraldehyde 3-phosphate + L-tryptophan + H2O [RHEA:10532]

Pathway: L-tryptophan biosynthesis (amino-acid biosynthesis) in Azospirillum palustre.
